# Secondary metabolism > phenolics > flavonoid biosynthesis > flavonol glycosides > flavonol-3-O-rhamnosyltransferase

Organism: Zostera marina
Source: MapMan bin assignment (PLAZA 5.0)

Genes assigned to this bin (1):
- Zosma01g00590

Identifier: 9.2.2.7.2
Parent bin: Secondary metabolism > phenolics > flavonoid biosynthesis > flavonol glycosides
